Riboflavin biosynthesis in Anaerobutyricum hallii

Class: Cofactor biosynthesis. Proteins placed by automatic annotation (unreviewed entries).

Sub-pathway: 2-hydroxy-3-oxobutyl phosphate from D-ribulose 5-phosphate
Step 1 of 1: 3,4-dihydroxy-2-butanone-4-phosphate synthase (EC 4.1.99.12); GTP cyclohydrolase II (EC 3.5.4.25). Genes: ribBA (DW833_02665, A0A174GV46), ribBA (EHLA_3179, A0A285PWX6)
  D-ribulose 5-phosphate = (2S)-2-hydroxy-3-oxobutyl phosphate + formate + H(+) [RHEA:18457]
  GTP + 4 H2O = 2,5-diamino-6-hydroxy-4-(5-phosphoribosylamino)-pyrimidine + formate + 2 phosphate + 3 H(+) [RHEA:23704]

Sub-pathway: 5-amino-6-(D-ribitylamino)uracil from GTP
Step 2 of 4: diaminohydroxyphosphoribosylaminopyrimidine deaminase (EC 3.5.4.26); 5-amino-6-(5-phosphoribosylamino)uracil reductase (EC 1.1.1.193). Genes: ribD (DW833_02675, A0A173RQV7), EHLA_3181 (A0A285PVW2)
  2,5-diamino-6-hydroxy-4-(5-phosphoribosylamino)-pyrimidine + H2O + H(+) = 5-amino-6-(5-phospho-D-ribosylamino)uracil + NH4(+) [RHEA:21868]
  5-amino-6-(5-phospho-D-ribitylamino)uracil + NADP(+) = 5-amino-6-(5-phospho-D-ribosylamino)uracil + NADPH + H(+) [RHEA:17845]

Sub-pathway: riboflavin from 2-hydroxy-3-oxobutyl phosphate and 5-amino-6-(D-ribitylamino)uracil
Step 1 of 2: 6,7-dimethyl-8-ribityllumazine synthase (EC 2.5.1.78). Genes: ribH (DW833_02660, A0A173RR67), ribH (EHLA_3178, A0A285PX47)
  (2S)-2-hydroxy-3-oxobutyl phosphate + 5-amino-6-(D-ribitylamino)uracil = 6,7-dimethyl-8-(1-D-ribityl)lumazine + phosphate + 2 H2O + H(+) [RHEA:26152]
